Organism: Weissella diestrammenae. Proteins placed by automatic annotation (unreviewed entries).

Member: UDP-glucose 4-epimerase (EC 5.1.3.2). Genes: galE (H9L19_04340, A0A7G9T3J5)
  UDP-alpha-D-glucose = UDP-alpha-D-galactose [RHEA:22168]

Pathway: galactose metabolism (carbohydrate metabolism) in Weissella diestrammenae.
